EMBL GEMs Clostridium arbusti SL206: Anaplerotic Reactions
Organism: Clostridium arbusti SL206
3 reactions and 4 genes.
The model file names no subsystems; reactions are grouped by the subsystem or pathway that their identifiers have in BiGG, VMH, KEGG or MetaCyc, so a group may be only a fragment of its pathway.

reaction | equation | compartment | EC | gene rule | PMID
Malic enzyme (NAD) | L-Malate + NAD+ -> CO2 + NADH + Pyruvate | cytosol | 1.1.1.39 | WP_010240474.1 | -
Inorganic diphosphatase | H2O + Diphosphate -> H+ + 2 Phosphate | cytosol | 3.6.1.1 | WP_010236527.1 or WP_010236599.1 or WP_010241337.1 | -
Inorganic triphosphatase | H2O + Inorganic triphosphate -> H+ + Phosphate + Diphosphate | cytosol | 3.6.1.25 | WP_010236527.1 or WP_010241337.1 | -